Glycolysis in Eleutherodactylus coqui

Class: Carbohydrate degradation. Proteins placed by automatic annotation (unreviewed entries).

Sub-pathway: D-glyceraldehyde 3-phosphate and glycerone phosphate from D-glucose
Step 1 of 4: hexokinase (EC 2.7.1.1); glucokinase (EC 2.7.1.2). Genes: GDO78_008265 (A0A8J6FB33)
  D-glucose + ATP = D-glucose 6-phosphate + ADP + H(+) [RHEA:17825]
  a D-hexose + ATP = a D-hexose 6-phosphate + ADP + H(+) [RHEA:22740]
Step 1 of 4: hexokinase (EC 2.7.1.1); glucokinase (EC 2.7.1.2). Genes: GDO78_008266 (A0A8J6FDK7), GDO78_006122 (A0A8J6FMD9), GDO78_016429 (A0A8J6JW47), GDO78_005004 (A0A8J6KE03)
  D-glucose + ATP = D-glucose 6-phosphate + ADP + H(+) [RHEA:17825]
  a D-hexose + ATP = a D-hexose 6-phosphate + ADP + H(+) [RHEA:22740]
  D-fructose + ATP = D-fructose 6-phosphate + ADP + H(+) [RHEA:16125]
Step 2 of 4: glucose-6-phosphate isomerase (EC 5.3.1.9). Genes: pgi (GDO78_003401, A0A8J6ES82)
  alpha-D-glucose 6-phosphate = beta-D-fructose 6-phosphate [RHEA:11816]
Step 3 of 4: 6-phosphofructokinase (EC 2.7.1.11). Genes: GDO78_014185 (A0A8J6EEX9), GDO78_000266 (A0A8J6FNT2), GDO78_021819 (A0A8J6JZE8)
  beta-D-fructose 6-phosphate + ATP = beta-D-fructose 1,6-bisphosphate + ADP + H(+) [RHEA:16109]
Step 4 of 4: fructose-bisphosphate aldolase (EC 4.1.2.13). Genes: GDO78_017064 (A0A8J6BR39), GDO78_018720 (A0A8J6C6Z8), GDO78_008833 (A0A8J6FCW9)
  beta-D-fructose 1,6-bisphosphate = D-glyceraldehyde 3-phosphate + dihydroxyacetone phosphate [RHEA:14729]

Sub-pathway: D-glyceraldehyde 3-phosphate from glycerone phosphate
Step 1 of 1: triose-phosphate isomerase (EC 5.3.1.1); methylglyoxal synthase (EC 4.2.3.3). Genes: GDO78_022652 (A0A8J6EGA3)
  D-glyceraldehyde 3-phosphate = dihydroxyacetone phosphate [RHEA:18585]
  dihydroxyacetone phosphate = methylglyoxal + phosphate [RHEA:17937]

Sub-pathway: pyruvate from D-glyceraldehyde 3-phosphate
Step 1 of 5: glyceraldehyde-3-phosphate dehydrogenase (phosphorylating) (EC 1.2.1.12); glyceraldehyde-3-phosphate dehydrogenase (NAD(P)(+)) (phosphorylating) (EC 1.2.1.59). Genes: GDO78_015247 (A0A8J6EL56)
  D-glyceraldehyde 3-phosphate + phosphate + NAD(+) = (2R)-3-phospho-glyceroyl phosphate + NADH + H(+) [RHEA:10300]
  S-nitroso-L-cysteinyl-[GAPDH] + L-cysteinyl-[protein] = L-cysteinyl-[GAPDH] + S-nitroso-L-cysteinyl-[protein] [RHEA:66684]
Step 2 of 5: phosphoglycerate kinase (EC 2.7.2.3). Genes: GDO78_013472 (A0A8J6K7L8)
  (2R)-3-phosphoglycerate + ATP = (2R)-3-phospho-glyceroyl phosphate + ADP [RHEA:14801]
Step 4 of 5: phosphopyruvate hydratase (EC 4.2.1.11). Genes: GDO78_017199 (A0A8J6BLZ4), GDO78_011108 (A0A8J6F612)
  (2R)-2-phosphoglycerate = phosphoenolpyruvate + H2O [RHEA:10164]
Step 5 of 5: pyruvate kinase (EC 2.7.1.40). Genes: GDO78_005532 (A0A8J6FKE6), GDO78_019623 (A0A8J6JQ75)
  pyruvate + ATP = phosphoenolpyruvate + ADP + H(+) [RHEA:18157]

Not placed at a step:
Other members. Genes: GDO78_021913 (A0A8J6E9R1)
